EMBL GEMs Mycobacterium longobardum DSM 45394: Histidine metabolism
Organism: Mycobacterium longobardum DSM 45394
11 reactions and 10 genes.
The model file names no subsystems; reactions are grouped by the subsystem or pathway that their identifiers have in BiGG, VMH, KEGG or MetaCyc, so a group may be only a fragment of its pathway.

reaction | equation | compartment | EC | gene rule | PMID
Allantoate amidinohydrolase  reversible | Allantoate + H2O <-> (-)-Ureidoglycolate + Urea | cytosol | 3.5.3.4 | - | -
Phosphoribosylpyrophosphate synthetase | ATP + Alpha-D-Ribose 5-phosphate <-> AMP + H+ + 5-Phospho-alpha-D-ribose 1-diphosphate | cytosol | 2.7.6.1 | WP_085262897.1 | -
ATP phosphoribosyltransferase | ATP + 5-Phospho-alpha-D-ribose 1-diphosphate -> Diphosphate + 1-(5-Phosphoribosyl)-ATP | cytosol | 2.4.2.17 | WP_085264078.1 | -
Phosphoribosyl-ATP pyrophosphatase | H2O + 1-(5-Phosphoribosyl)-ATP -> H+ + Diphosphate + 1-(5-Phosphoribosyl)-AMP | cytosol | 3.6.1.31 | WP_085264077.1 | -
Phosphoribosyl-AMP cyclohydrolase | H2O + 1-(5-Phosphoribosyl)-AMP -> 1-(5-Phosphoribosyl)-5-[(5-phosphoribosylamino)methylideneamino]imidazole-4-carboxamide | cytosol | 3.5.4.19 | WP_085264259.1 | -
1-(5-phosphoribosyl)-5-[(5-phosphoribosylamino)methylideneamino)imidazole-4-carboxamide isomerase | 1-(5-Phosphoribosyl)-5-[(5-phosphoribosylamino)methylideneamino]imidazole-4-carboxamide <-> 5-[(5-phospho-1-deoxyribulos-1-ylamino)methylideneamino]-1-(5-phosphoribosyl)imidazole-4-carboxamide | cytosol | 5.3.1.16 | WP_085264190.1 | -
Imidazole-glycerol-3-phosphate synthase | L-Glutamine + 5-[(5-phospho-1-deoxyribulos-1-ylamino)methylideneamino]-1-(5-phosphoribosyl)imidazole-4-carboxamide -> 5-Amino-1-(5-Phospho-D-ribosyl)imidazole-4-carboxamide + D-erythro-1-(Imidazol-4-yl)glycerol 3-phosphate + L-Glutamate + H+ | cytosol | 4.1.3.- | WP_085264188.1 | -
Imidazoleglycerol-phosphate dehydratase | D-erythro-1-(Imidazol-4-yl)glycerol 3-phosphate -> H2O + 3-(Imidazol-4-yl)-2-oxopropyl phosphate | cytosol | 4.2.1.19 | WP_085264192.1 | -
Histidinol-phosphate transaminase | L-Glutamate + 3-(Imidazol-4-yl)-2-oxopropyl phosphate -> 2-Oxoglutarate + L-Histidinol phosphate | cytosol | 2.6.1.9 | WP_085264193.1 or WP_085266538.1 | -
Histidinol-phosphatase | H2O + L-Histidinol phosphate -> L-Histidinol + Phosphate | cytosol | 3.1.3.15 | - | -
Histidinol dehydrogenase | H2O + L-Histidinol + 2 Nicotinamide adenine dinucleotide -> 3 H+ + L-Histidine + 2 Nicotinamide adenine dinucleotide - reduced | cytosol | 1.1.1.23 | WP_085264194.1 | -

Genes: WP_085264078.1, WP_085264194.1, WP_085264193.1, WP_085266538.1, WP_085264188.1, WP_085264192.1, WP_085264259.1, WP_085264077.1, WP_085264190.1, WP_085262897.1